Organism: Bos taurus

Receptors in cell-cell communication lists:
CD2: listed by ConnectomeDB2025; inferred from the human pair; PMID 12356317, 18287277
CD244: listed by ConnectomeDB2025; inferred from the human pair; PMID 15870174

Ligand: CD48